# Vancomycin resistance - Lacticaseibacillus casei 12A
KEGG pathway lcx01502
Organism: Lacticaseibacillus casei 12A (Prokaryotes > Bacteria > Bacilli > Lacticaseibacillus)
Projected from a reference pathway through KEGG orthologs, so not all of it need apply to this organism.
Class: Human Diseases > Drug resistance: antimicrobial

Vancomycin (VCM) is a glycopeptide antibiotic agent that inhibits the synthesis of peptidolgycan in the production of bacterial cell walls. It is active in most Gram-positive bacteria and acts by binding to the D-Ala-D-Ala C-terminus of pentapeptide, thus blocking the addition of subunits to the peptidoglycan backbone. The resistance to VCM was first described among enterococci in the late 1980s in Europe. Subsequently, vancomycin-resistant enteococci (VRE) have been observed in many countries. The genes encoding resistance are carried on plasmids that can tranfer themselves from cell to cell and on tranponsons that can jump from plamids to the chromosome. Up to now, at least six resistance operon types are characterized, namely VanA, VanB, VanC, VanD, VanE and VanG. The VanA and VanB operons are detected on plasmids or in the chromosome, whereas the rest are found in the chromosome. In addition, Streptomyces, which is non-pathogenic, non-glycopeptide-producing actinomycete, also shows high-level resistance to VCM. In Streptomyces, novel genes (vanK and vanJ) are characterized with no counterparts found in the resistance clusters of pathogenic bacteria. The expression of vancomycin resistance pathway is induced by the VanS-VanR two component system, and D-Ala-D-Lac or D-Ala-D-Ser dipsipeptides are formed in place of D-Ala-D-Ala dipeptide. Thus, VCM cannot bind to pentadepsipeptide[D-Lac] or pentadepsipeptide[D-Ser]. The D-Ala-D-Lac variation shows high levels of resistance to VCM, especially in VanA type, wheras the D-Ala-D-Ser variation shows low levels of resistance. The modified pepidoglycan can interact with cross-linking enzymes (PBPs), thus cell wall is successfully formed.

## Genes
LCA12A_1077: D-alanine--D-alanine ligase [K01921; EC 6.3.2.4]
LCA12A_0230: alanine racemase [K01775; EC 5.1.1.1]
LCA12A_0234: UDP-N-acetylmuramoylalanyl-D-glutamyl-2,6-diaminopimelate--D-alanyl-D-alanine ligase [K01929; EC 6.3.2.10]
LCA12A_1473: phospho-N-acetylmuramoyl-pentapeptide-transferase [K01000; EC 2.7.8.13]
LCA12A_1475: UDP-N-acetylglucosamine--N-acetylmuramyl-(pentapeptide) pyrophosphoryl-undecaprenol N-acetylglucosamine transferase [K02563; EC 2.4.1.227]
